IMP biosynthesis via de novo pathway in Rousettus aegyptiacus

Class: Purine metabolism. Proteins placed by automatic annotation (unreviewed entries).

Sub-pathway: 5-amino-1-(5-phospho-D-ribosyl)imidazole from N(2)-formyl-N(1)-(5-phospho-D-ribosyl)glycinamide
Step 2 of 2: phosphoribosylformylglycinamidine cyclo-ligase (EC 6.3.3.1); phosphoribosylamine--glycine ligase (EC 6.3.4.13); phosphoribosylglycinamide formyltransferase 1 (EC 2.1.2.2). Genes: HJG63_005473 (A0A7J8HPH1)
  2-formamido-N(1)-(5-O-phospho-beta-D-ribosyl)acetamidine + ATP = 5-amino-1-(5-phospho-beta-D-ribosyl)imidazole + ADP + phosphate + H(+) [RHEA:23032]
  5-phospho-beta-D-ribosylamine + glycine + ATP = N(1)-(5-phospho-beta-D-ribosyl)glycinamide + ADP + phosphate + H(+) [RHEA:17453]
  N(1)-(5-phospho-beta-D-ribosyl)glycinamide + (6R)-10-formyltetrahydrofolate = N(2)-formyl-N(1)-(5-phospho-beta-D-ribosyl)glycinamide + (6S)-5,6,7,8-tetrahydrofolate + H(+) [RHEA:15053]

Sub-pathway: 5-amino-1-(5-phospho-D-ribosyl)imidazole-4-carboxamide from 5-amino-1-(5-phospho-D-ribosyl)imidazole-4-carboxylate
Step 1 of 2: phosphoribosylaminoimidazolesuccinocarboxamide synthase (EC 6.3.2.6); phosphoribosylaminoimidazole carboxylase (EC 4.1.1.21). Genes: HJG63_014864 (A0A7J8E9Q5)
  5-amino-1-(5-phospho-D-ribosyl)imidazole-4-carboxylate + L-aspartate + ATP = (2S)-2-[5-amino-1-(5-phospho-beta-D-ribosyl)imidazole-4-carboxamido]succinate + ADP + phosphate + 2 H(+) [RHEA:22628]
  5-amino-1-(5-phospho-D-ribosyl)imidazole-4-carboxylate + H(+) = 5-amino-1-(5-phospho-beta-D-ribosyl)imidazole + CO2 [RHEA:10792]
Step 2 of 2: adenylosuccinate lyase (EC 4.3.2.2). Genes: HJG63_000405 (A0A7J8J993)
  N(6)-(1,2-dicarboxyethyl)-AMP = fumarate + AMP [RHEA:16853]
  (2S)-2-[5-amino-1-(5-phospho-beta-D-ribosyl)imidazole-4-carboxamido]succinate = 5-amino-1-(5-phospho-beta-D-ribosyl)imidazole-4-carboxamide + fumarate [RHEA:23920]

Sub-pathway: IMP from 5-formamido-1-(5-phospho-D-ribosyl)imidazole-4-carboxamide
Step 1 of 1: IMP cyclohydrolase (EC 3.5.4.10); phosphoribosylaminoimidazolecarboxamide formyltransferase (EC 2.1.2.3). Genes: HJG63_001154 (A0A7J8J9Y8)
  IMP + H2O = 5-formamido-1-(5-phospho-D-ribosyl)imidazole-4-carboxamide [RHEA:18445]
  (6R)-10-formyltetrahydrofolate + 5-amino-1-(5-phospho-beta-D-ribosyl)imidazole-4-carboxamide = 5-formamido-1-(5-phospho-D-ribosyl)imidazole-4-carboxamide + (6S)-5,6,7,8-tetrahydrofolate [RHEA:22192]
  10-formyldihydrofolate + 5-amino-1-(5-phospho-beta-D-ribosyl)imidazole-4-carboxamide = 5-formamido-1-(5-phospho-D-ribosyl)imidazole-4-carboxamide + 7,8-dihydrofolate [RHEA:59144]

Sub-pathway: N(1)-(5-phospho-D-ribosyl)glycinamide from 5-phospho-alpha-D-ribose 1-diphosphate
Step 1 of 2: amidophosphoribosyltransferase (EC 2.4.2.14). Genes: HJG63_015690 (A0A7J8EAD9)
  5-phospho-beta-D-ribosylamine + L-glutamate + diphosphate = 5-phospho-alpha-D-ribose 1-diphosphate + L-glutamine + H2O [RHEA:14905]

Not placed at a step:
Other members. Genes: HJG63_015164 (A0A7J8GE10), HJG63_005473 (A0A7J8HP98)
